Entner-Doudoroff pathway in Jannaschia helgolandensis

Class: Carbohydrate metabolism. Proteins placed by automatic annotation (unreviewed entries).

Member: phosphogluconate dehydratase (EC 4.2.1.12). Genes: edd (SAMN04488526_3195, A0A1H7RYS1)
  6-phospho-D-gluconate = 2-dehydro-3-deoxy-6-phospho-D-gluconate + H2O [RHEA:17277]
